# Selenocompound metabolism - Mycobacterium novum
KEGG pathway mnm00450
Organism: Mycobacterium novum (Prokaryotes > Bacteria > Actinomycetota > Mycobacterium)
Genes are placed on KEGG's reference pathway by orthology. The organism may not use every step.
Only part of this genome's gene assignments is listed here.
Class: Metabolism > Metabolism of other amino acids

## Reactions
  L-Selenocysteine => L-Alanine + Hydrogen selenide. L-Selenocysteine + Reduced acceptor <=> Hydrogen selenide + L-Alanine + Acceptor (R03599, EC 4.4.1.16). Catalysed by cysteine desulfurase / selenocysteine lyase: csd (MNVM_38000).
  Hydrogen selenide => Selenophosphoric acid. ATP + Hydrogen selenide + H2O <=> AMP + Selenophosphoric acid + Orthophosphate (R03595, EC 2.7.9.3). Catalysed by selenide, water dikinase: selD (MNVM_15530).
  L-Seryl-tRNA(Sec) + Selenophosphoric acid => L-Selenocysteinyl-tRNA(Sec). L-Seryl-tRNA(Sec) + Selenophosphoric acid <=> L-Selenocysteinyl-tRNA(Sec) + Orthophosphate (R08219, EC 2.9.1.1). Catalysed by L-seryl-tRNA(Ser) seleniumtransferase: selA (MNVM_15540).
  Selenate => Adenylyl selenate. ATP + Selenate <=> Diphosphate + Adenylyl selenate (R04929, EC 2.7.7.4). Catalysed by bifunctional enzyme CysN/CysC: cysNC (MNVM_05780); sulfate adenylyltransferase subunit 2: cysD (MNVM_05790).
  L-Selenocysteine => L-Selenocystathionine. O-Phosphorylhomoserine + L-Selenocysteine <=> L-Selenocystathionine + Orthophosphate (R04944, EC 2.5.1.48). Catalysed by cystathionine gamma-synthase: metB (MNVM_08120).
  L-Selenocystathionine => Selenohomocysteine. L-Selenocystathionine + H2O <=> Selenohomocysteine + Ammonia + Pyruvate (R04941, EC 4.4.1.13). Catalysed by cysteine-S-conjugate beta-lyase: MNVM_06000.
  Selenohomocysteine => L-Selenomethionine. Selenohomocysteine + 5-Methyltetrahydropteroyltri-L-glutamate <=> L-Selenomethionine + Tetrahydropteroyltri-L-glutamate (R09365, EC 2.1.1.13, 2.1.1.14). Catalysed by 5-methyltetrahydrofolate--homocysteine methyltransferase: metH (MNVM_00940); 5-methyltetrahydropteroyltriglutamate--homocysteine methyltransferase: metE (MNVM_07480).
  L-Selenomethionine => Selenomethionyl-tRNA(Met). ATP + L-Selenomethionine + tRNA(Met) <=> AMP + Diphosphate + Selenomethionyl-tRNA(Met) (R04773, EC 6.1.1.10). Catalysed by methionyl-tRNA synthetase: metG (MNVM_08790).
  L-Selenocysteine => L-Selenocystathionine. O-Succinyl-L-homoserine + L-Selenocysteine <=> L-Selenocystathionine + Succinate (R04946, EC 2.5.1.48). Catalysed by cystathionine gamma-synthase: metB.
  Selenite => Hydrogen selenide. Hydrogen selenide + 3 NADP+ + 3 H2O <=> Selenite + 3 NADPH + 5 H+ (R03596, EC 1.8.1.9). Catalysed by thioredoxin reductase (NADPH): trxB (MNVM_18340), trx (MNVM_38070).
  Methylselenic acid => Methaneselenol. 2 NADPH + 2 H+ + Methylselenic acid <=> 2 NADP+ + 2 H2O + Methaneselenol (R09372, EC 1.8.1.9). Catalysed by thioredoxin reductase (NADPH): trxB, trx.
